Cofactor and Prosthetic Group Biosynthesis in Chryseolinea serpens DSM 24574
Subsystem of EMBL GEMs Chryseolinea serpens DSM 24574, a genome-scale metabolic model of Chryseolinea serpens DSM 24574. It holds 125 reactions and 111 genes.
The model file names no subsystems; reactions are grouped by the subsystem or pathway that their identifiers have in BiGG, VMH, KEGG or MetaCyc, so a group may be only a fragment of its pathway.

- Apoprotein + CoA -> Acyl carrier protein + H+ + Adenosine 3',5'-bisphosphate in the cytosol. Acyl-carrier protein synthase (EC 2.7.8.7), encoded by WP_073135220.1 or WP_073139757.1 or WP_084138235.1.
- Chorismate + L-Glutamine -> 4-amino-4-deoxychorismate + L-Glutamate in the cytosol. 4-amino-4-deoxychorismate synthase (EC 2.6.1.85), encoded by WP_073142372.1 or (WP_073130418.1 and WP_073142371.1).
- 4-amino-4-deoxychorismate -> 4-Aminobenzoate + H+ + Pyruvate in the cytosol. 4-aminobenzoate synthase (EC 4.1.3.38), encoded by WP_073142372.1 or WP_073143315.1.
- 4-Aminobenzoate + 6-hydroxymethyl-dihydropterin pyrophosphate -> Dihydropteroate + Diphosphate in the cytosol. Dihydropteroate synthase (EC 2.5.1.15), encoded by WP_073133883.1.
- ATP + Dihydropteroate + L-Glutamate -> ADP + 7,8-Dihydrofolate + H+ + Phosphate in the cytosol. Dihydrofolate synthase (EC 6.3.2.17), encoded by WP_073129696.1.
- 7,8-Dihydrofolate + H+ + NADPH <-> NADP+ + 5,6,7,8-Tetrahydrofolate in the cytosol. Dihydrofolate reductase (EC 1.5.1.3), encoded by WP_073130583.1 or WP_073138407.1.
- Glyceraldehyde 3-phosphate + H+ + Pyruvate -> CO2 + 1-deoxy-D-xylulose 5-phosphate in the cytosol. 1-deoxy-D-xylulose 5-phosphate synthase (EC 2.2.1.7), encoded by WP_073134211.1.
- 1-deoxy-D-xylulose 5-phosphate + H+ + NADPH -> 2-C-methyl-D-erythritol 4-phosphate + NADP+ in the cytosol. 1-deoxy-D-xylulose reductoisomerase (EC 1.1.1.267), encoded by WP_073138594.1.
- 2-C-methyl-D-erythritol 4-phosphate + CTP + H+ -> 4-(cytidine 5'-diphospho)-2-C-methyl-D-erythritol + Diphosphate in the cytosol. 2-C-methyl-D-erythritol 4-phosphate cytidylyltransferase (EC 2.7.7.60), encoded by WP_073136431.1.
- 4-(cytidine 5'-diphospho)-2-C-methyl-D-erythritol + ATP -> 2-phospho-4-(cytidine 5'-diphospho)-2-C-methyl-D-erythritol + ADP + H+ in the cytosol. 4-(cytidine 5'-diphospho)-2-C-methyl-D-erythritol kinase (EC 2.7.1.148), encoded by WP_073133507.1.
- 2-phospho-4-(cytidine 5'-diphospho)-2-C-methyl-D-erythritol -> 2-C-methyl-D-erythritol 2,4-cyclodiphosphate + CMP in the cytosol. 2-C-methyl-D-erythritol 2,4-cyclodiphosphate synthase (EC 4.6.1.12), encoded by WP_073134540.1.
- 1-deoxy-D-xylulose 5-phosphate + NAD+ + O-Phospho-4-hydroxy-L-threonine -> CO2 + H+ + 2 H2O + NADH + Pyridoxine 5'-phosphate + Phosphate in the cytosol. Pyridoxine 5'-phosphate synthase, encoded by WP_073138548.1 or (WP_073138548.1 and WP_073143029.1).
- O2 + Pyridoxine 5'-phosphate -> Hydrogen peroxide + Pyridoxal 5'-phosphate in the cytosol. Pyridoxine 5'-phosphate oxidase (EC 1.4.3.5), encoded by WP_073130755.1 or WP_073138320.1.
- D-Alanine + Pyridoxal 5'-phosphate -> Pyridoxamine 5'-phosphate + Pyruvate in the cytosol. D-alanine transaminase, encoded by WP_073143022.1.
- H2O + Pyridoxamine 5'-phosphate -> Phosphate + Pyridoxamine in the cytosol. Hypothetical enyme (EC 3.1.3.74), encoded by WP_073135360.1.
- H2O + O2 + Pyridoxamine 5'-phosphate -> Hydrogen peroxide + Ammonium + Pyridoxal 5'-phosphate in the cytosol. Pyridoxamine 5'-phosphate oxidase (EC 1.4.3.5), encoded by WP_073130755.1 or WP_073138320.1.
- L-Alanine + Pyridoxal 5'-phosphate -> Pyridoxamine 5'-phosphate + Pyruvate in the cytosol. Alanine transaminase, encoded by WP_073143022.1.
- H2O + Pyridoxal 5'-phosphate -> Phosphate + Pyridoxal in the cytosol. Pyridoxal 5-phosphate phosphatase (EC 3.1.3.74), encoded by WP_073135360.1 or WP_073140320.1.
- ATP + Pyridoxal -> ADP + H+ + Pyridoxal 5'-phosphate in the cytosol. Pyridoxal kinase (EC 2.7.1.35), no gene assigned.
- H2O + Pyridoxine 5'-phosphate -> Phosphate + Pyridoxine in the cytosol. Pyridoxine 5-phosphate phosphatase (EC 3.1.3.74), encoded by WP_073135360.1 or WP_073140320.1.
- ATP + L-Glutamate + TRNA (Glu) -> AMP + L-Glutamyl-tRNA(Glu) + Diphosphate in the cytosol. Glutamyl-tRNA synthetase (EC 6.1.1.24), encoded by WP_073143248.1.
- L-Glutamyl-tRNA(Glu) + H+ + NADPH -> L-Glutamate 1-semialdehyde + NADP+ + TRNA (Glu) in the cytosol. Glutamyl-tRNA reductase (EC 1.2.1.70), encoded by WP_073136769.1.
- L-Glutamate 1-semialdehyde <-> 5-Amino-4-oxopentanoate in the cytosol. Glutamate-1-semialdehyde aminotransferase (EC 5.4.3.8), encoded by WP_073135270.1.
- 2 5-Amino-4-oxopentanoate -> H+ + 2 H2O + Porphobilinogen in the cytosol. Porphobilinogen synthase (EC 4.2.1.24), encoded by WP_073134013.1.
- H2O + 4 Porphobilinogen -> Hydroxymethylbilane + 4 Ammonium in the cytosol. Hydroxymethylbilane synthase (EC 4.3.1.8), encoded by WP_073136637.1.
- Hydroxymethylbilane -> H2O + Uroporphyrinogen III in the cytosol. Uroporphyrinogen-III synthase (EC 4.2.1.75), encoded by WP_073131952.1.
- 2 S-Adenosyl-L-methionine + Uroporphyrinogen III -> 2 S-Adenosyl-L-homocysteine + Dihydrosirohydrochlorin + H+ in the cytosol. Uroporphyrinogen methyltransferase (EC 2.1.1.107), encoded by WP_073131952.1 or WP_073135322.1.
- Dihydrosirohydrochlorin + NAD+ -> H+ + NADH + Sirohydrochlorin in the cytosol. Sirohydrochlorin dehydrogenase (NAD) (EC 1.3.1.76), encoded by WP_073135322.1.
- Fe2+ + Sirohydrochlorin -> 3 H+ + Siroheme in the cytosol. Sirohydrochlorin ferrochelatase (EC 4.99.1.4), encoded by WP_073135322.1.
- 4 H+ + Uroporphyrinogen III -> 4 CO2 + Coproporphyrinogen III in the cytosol. Uroporphyrinogen decarboxylase (uroporphyrinogen III) (EC 4.1.1.37), encoded by WP_073141443.1.
- Coproporphyrinogen III + 2 H+ + O2 -> 2 CO2 + 2 H2O + Protoporphyrinogen IX in the cytosol. Coproporphyrinogen oxidase (O2 required) (EC 1.3.3.3), encoded by WP_073134651.1 or WP_073135135.1.
- 1.5 O2 + Protoporphyrinogen IX -> 3 H2O + Protoporphyrin in the cytosol. Protoporphyrinogen oxidase (aerobic) (EC 1.3.3.4), encoded by WP_073133771.1 or WP_073134021.1.
- Fe2+ + Protoporphyrin -> 2 H+ + Protoheme in the cytosol. Ferrochelatase (EC 4.99.1.1), encoded by WP_073134149.1.
- Farnesyl diphosphate + H2O + Protoheme -> Heme O + Diphosphate in the cytosol. Heme O synthase (EC 2.5.1.-), encoded by WP_073139968.1.
- 2 S-Adenosyl-L-methionine + Coproporphyrinogen III -> 2 CO2 + 2 5'-Deoxyadenosine + 2 L-Methionine + Protoporphyrinogen IX in the cytosol. Oxygen Independent coproporphyrinogen-III oxidase (EC 1.3.99.22), encoded by WP_073132501.1.
- 5'-Deoxyadenosine + H2O -> 5'-deoxyribose + Adenine in the cytosol. 5'-deoxyadenosine nuclosidase, no gene assigned.
- L-Glutamate + 2-Oxo-3-hydroxy-4-phosphobutanoate <-> 2-Oxoglutarate + O-Phospho-4-hydroxy-L-threonine in the cytosol. O-Phospho-4-hydroxy-L-threonine:2-oxoglutarate aminotransferase (EC 2.6.1.52), encoded by WP_073134693.1.
- H2O + O-Phospho-4-hydroxy-L-threonine -> 4-Hydroxy-L-threonine + Phosphate in the cytosol. 4-Hydroxy-L-threonine synthase (EC 4.2.3.1), encoded by WP_073131173.1.
- 4-Hydroxy-L-threonine + ATP -> ADP + H+ + O-Phospho-4-hydroxy-L-threonine in the cytosol. 4-Hydroxy-L-threonine kinase (EC 2.7.1), no gene assigned.
- L-Aspartate + H+ -> Beta-Alanine + CO2 in the cytosol. Aspartate 1-decarboxylase (EC 4.1.1.15), encoded by WP_073130023.1 or WP_073134483.1.
- Beta-Alanine + ATP + (R)-Pantoate -> AMP + H+ + (R)-Pantothenate + Diphosphate in the cytosol. Pantothenate synthase (EC 6.3.2.1), encoded by WP_073134482.1.
- ATP + (R)-Pantothenate -> D-4'-Phosphopantothenate + ADP + H+ in the cytosol. Pantothenate kinase (EC 2.7.1.33), encoded by WP_073131509.1 or WP_073133956.1 or WP_073141290.1.
- D-4'-Phosphopantothenate + CTP + L-Cysteine -> N-((R)-4-Phosphopantothenoyl)-L-cysteine + CMP + H+ + Diphosphate in the cytosol. Phosphopantothenate-cysteine ligase (EC 6.3.2.5), encoded by WP_073139591.1.
- N-((R)-4-Phosphopantothenoyl)-L-cysteine + H+ -> CO2 + Pantetheine 4'-phosphate in the cytosol. Phosphopantothenoylcysteine decarboxylase (EC 4.1.1.36), encoded by WP_073139591.1.
- ATP + H+ + Pantetheine 4'-phosphate -> Dephospho-CoA + Diphosphate in the cytosol. Pantetheine-phosphate adenylyltransferase (EC 2.7.7.3), encoded by WP_073138415.1.
- ATP + Dephospho-CoA -> ADP + CoA + H+ in the cytosol. Dephospho-CoA kinase (EC 2.7.1.24), encoded by WP_073143400.1.
- L-Aspartate + Fumarate -> H+ + Iminoaspartate + Succinate in the cytosol. L-aspartate oxidase (EC 1.5.99), no gene assigned.
- Dihydroxyacetone phosphate + Iminoaspartate -> 2 H2O + Phosphate + Quinolinate in the cytosol. Quinolinate synthase (EC 2.5.1.72), no gene assigned.
- 2 H+ + 5-Phospho-alpha-D-ribose 1-diphosphate + Quinolinate -> CO2 + Nicotinate D-ribonucleotide + Diphosphate in the cytosol. Nicotinate-nucleotide diphosphorylase (carboxylating) (EC 2.4.2.19), encoded by WP_073143163.1.
- L-Cysteine + Dethiobiotin -> L-Alanine + Biotin + 2 H+ in the cytosol. Biotin synthase (ala-L producing), encoded by WP_073132229.1.
- Dethiobiotin + 2 Sulfur <-> Biotin + Hydrogen sulfide in the cytosol. Biotin synthase (EC 2.8.1.6), no gene assigned.
- S-Adenosyl-L-methionine + Dethiobiotin + Sulfur -> Biotin + 5'-Deoxyadenosine + H+ + L-Methionine in the cytosol. Biotin synthase (EC 2.8.1.6), encoded by WP_073132229.1.
- D-Ribulose 5-phosphate -> 3,4-dihydroxy-2-butanone 4-phosphate + Formate + H+ in the cytosol. 3,4-Dihydroxy-2-butanone-4-phosphate synthase (EC 4.1.99.12), encoded by WP_073131664.1.
- 4-(1-D-Ribitylamino)-5-aminouracil + 3,4-dihydroxy-2-butanone 4-phosphate -> 6,7-Dimethyl-8-(1-D-ribityl)lumazine + 2 H2O + Phosphate in the cytosol. Riboflavin synthase (EC 2.5.1.78), encoded by WP_073132109.1 or WP_073133825.1 or (WP_073132109.1 and WP_073133825.1).
- 2 6,7-Dimethyl-8-(1-D-ribityl)lumazine -> 4-(1-D-Ribitylamino)-5-aminouracil + Riboflavin in the cytosol. Riboflavin synthase (EC 2.5.1.9), encoded by WP_073132109.1 or WP_073133825.1 or (WP_073132109.1 and WP_073133825.1).
- ATP + Riboflavin -> ADP + FMN + H+ in the cytosol. Riboflavin kinase (EC 2.7.1.26), encoded by WP_073129713.1.
- ATP + FMN + H+ -> FAD + Diphosphate in the cytosol. FMN adenylyltransferase (EC 2.7.7.2), encoded by WP_073129713.1.
- FMN + H+ + NADH -> Reduced FMN + NAD+ in the cytosol. FMN reductase (EC 1.5.1.42), encoded by WP_073129788.1 or WP_073135767.1.
- FMN + H+ + NADPH -> Reduced FMN + NADP+ in the cytosol. FMN reductase (EC 1.5.1.39), encoded by WP_073129788.1.
- 2,3-dihydroxybenzoylserine + H2O -> 2,3-Dihydroxybenzoate + L-Serine in the cytosol. 2,3-dihydroxybenzoylserine hydrolase, no gene assigned.
- 2,3-Dihydroxybenzoate + ATP + H+ -> (2,3-Dihydroxybenzoyl)adenylate + Diphosphate in the cytosol. 2,3-dihydroxybenzoate adenylate synthase (EC 2.7.7.58), no gene assigned.
- 3 (2,3-Dihydroxybenzoyl)adenylate + 3 L-seryl-AMP -> 6 AMP + Enterochelin + 6 H+ in the cytosol. Enterochelin synthase, no gene assigned.
- ATP + H+ + L-Serine <-> Diphosphate + L-seryl-AMP in the cytosol. (L-seryl)adenylate synthase, encoded by WP_073139749.1.
- H+ + 1-hydroxy-2-methyl-2-(E)-butenyl 4-diphosphate + NADH -> Dimethylallyl diphosphate + H2O + NAD+ in the cytosol. 1-hydroxy-2-methyl-2-(E)-butenyl 4-diphosphate reductase (dmpp) (EC 1.17.1.2), encoded by WP_084138159.1.
- Dimethylallyl diphosphate + Isopentenyl diphosphate -> Geranyl diphosphate + Diphosphate in the cytosol. Dimethylallyltranstransferase (EC 2.5.1.1), encoded by WP_073136546.1 or WP_073143345.1.
- Geranyl diphosphate + Isopentenyl diphosphate -> Farnesyl diphosphate + Diphosphate in the cytosol. Geranyltranstransferase (EC 2.5.1.10), encoded by WP_073136546.1 or WP_073143345.1.
- Farnesyl diphosphate + 5 Isopentenyl diphosphate -> All-trans-Octaprenyl diphosphate + 5 Diphosphate in the cytosol. Octaprenyl pyrophosphate synthase (EC 2.5.1.90), encoded by WP_073136546.1.
- 1,4-Dihydroxy-2-naphthoate + All-trans-Octaprenyl diphosphate -> 2-Demethylmenaquinone 8 + CO2 + H+ + Diphosphate in the cytosol. 1,4-dihydroxy-2-naphthoate octaprenyltransferase, encoded by WP_073135292.1.
- 2-Demethylmenaquinone 8 + S-Adenosyl-L-methionine -> S-Adenosyl-L-homocysteine + H+ + Menaquinone 8 in the cytosol. S-adenosylmethione:2-demethylmenaquinone methyltransferase, encoded by WP_073131604.1.
- 1,4-Dihydroxy-2-naphthoate + H+ + All-trans-Octaprenyl diphosphate -> 2-Demethylmenaquinol 8 + CO2 + Diphosphate in the cytosol. 1,4-dihydroxy-2-naphthoate octaprenyltransferase (EC 2.5.1.74), encoded by WP_073135292.1.
- 2-Demethylmenaquinol 8 + S-Adenosyl-L-methionine -> S-Adenosyl-L-homocysteine + H+ + Menaquinol 8 in the cytosol. S-adenosylmethione:2-demthylmenaquinole methyltransferase (menaquinone 8) (EC 2.1.1.163), encoded by WP_073131604.1 or WP_073132335.1 or WP_073137698.1 or WP_073141332.1.
- Farnesyl diphosphate + 8 Isopentenyl diphosphate -> 8 Diphosphate + Undecaprenyl diphosphate in the cytosol. Undecaprenyl diphosphate synthase (EC 2.5.1, 2.5.1.31, 2.5.1.), encoded by WP_073143043.1.
- Isopentenyl diphosphate <-> Dimethylallyl diphosphate in the cytosol. Isopentenyl-diphosphate D-isomerase (EC 5.3.3.2), encoded by WP_073141165.1.
- D-Erythrose 4-phosphate + H2O + NAD+ <-> 4-Phospho-D-erythronate + 2 H+ + NADH in the cytosol. Erythrose 4-phosphate dehydrogenase (EC 1.2.1.72), encoded by WP_073131143.1.
- 4-Phospho-D-erythronate + NAD+ <-> H+ + NADH + 2-Oxo-3-hydroxy-4-phosphobutanoate in the cytosol. Erythronate 4-phosphate (4per) dehydrogenase (EC 1.1.1.290), encoded by WP_073138555.1.
- ATP + GDP -> AMP + H+ + Guanosine 3',5'-bis(diphosphate) in the cytosol. GDP diphosphokinase (EC 2.7.6.5), encoded by WP_073142424.1.
- H2O + Guanosine 3',5'-bis(diphosphate) -> GDP + Diphosphate in the cytosol. Guanosine-3',5'-bis(diphosphate) 3'-diphosphatase (EC 3.1.7.2), encoded by WP_073134041.1.
- Oxidized glutathione + H+ + NADPH <-> 2 Reduced glutathione + NADP+ in the cytosol. Glutathione oxidoreductase (EC 1.8.1.7), no gene assigned.
- Reduced glutathione + H2O -> Cys-Gly + L-Glutamate in the periplasm. Glutathione hydralase (periplasmic) (EC 3.4.19, 3.4.19.13), encoded by WP_073130971.1.
- GTP + H2O -> 2-Amino-4-hydroxy-6-(erythro-1,2,3-trihydroxypropyl)dihydropteridine triphosphate + Formate + H+ in the cytosol. GTP cyclohydrolase I (EC 3.5.4.16), encoded by WP_073131552.1.
- 2-Amino-4-hydroxy-6-(erythro-1,2,3-trihydroxypropyl)dihydropteridine triphosphate + H2O -> Dihydroneopterin monophosphate + H+ + Diphosphate in the cytosol. Dihydroneopterin triphosphate pyrophosphatase (EC 3.6.1.67), encoded by WP_073132497.1 or WP_073138125.1.
- Dihydroneopterin monophosphate + H2O -> Dihydroneopterin + Phosphate in the cytosol. Dihydroneopterin monophosphate dephosphorylase (EC 3.6.1.-), encoded by WP_073132497.1 or WP_073138125.1 or WP_073138419.1.
- Dihydroneopterin <-> 6-hydroxymethyl dihydropterin + Glycolaldehyde in the cytosol. Dihydroneopterin aldolase reversible (EC 4.1.2.25), encoded by WP_073140385.1 or WP_073141711.1.
- 6-hydroxymethyl dihydropterin + ATP -> 6-hydroxymethyl-dihydropterin pyrophosphate + AMP + H+ in the cytosol. 6-hydroxymethyl-dihydropterin pyrophosphokinase (EC 2.7.6.3), encoded by WP_073134899.1.
- GTP + 3 H2O -> 2,5-Diamino-6-(ribosylamino)-4-(3H)-pyrimidinone 5'-phosphate + Formate + 2 H+ + Diphosphate in the cytosol. GTP cyclohydrolase II (25drapp) (EC 3.5.4.25), encoded by WP_073131664.1.
- 2,5-Diamino-6-(ribosylamino)-4-(3H)-pyrimidinone 5'-phosphate + H+ + H2O -> 5-Amino-6-(5'-phosphoribosylamino)uracil + Ammonium in the cytosol. Diaminohydroxyphosphoribosylaminopryrimidine deaminase (25drapp) (EC 3.5.4.26), encoded by WP_084138114.1.
- 5-Amino-6-(5'-phosphoribosylamino)uracil + H+ + NADPH -> 5-Amino-6-(5'-phosphoribitylamino)uracil + NADP+ in the cytosol. 5-amino-6-(5-phosphoribosylamino)uracil reductase (EC 1.1.1.193), encoded by WP_084138114.1 or (WP_073132109.1 and WP_073133825.1).
- 5-Amino-6-(5'-phosphoribitylamino)uracil + H2O -> 4-(1-D-Ribitylamino)-5-aminouracil + Phosphate in the cytosol. Pyrimidine phosphatase (EC 3.1.3.-), encoded by WP_073132109.1 and WP_073133825.1.
- ATP + GTP -> AMP + Guanosine 3'-diphosphate 5'-triphosphate + H+ in the cytosol. GTP diphosphokinase (EC 2.7.6.5), encoded by WP_073142424.1.
- Guanosine 3'-diphosphate 5'-triphosphate + H2O -> GTP + Diphosphate in the cytosol. Guanosine 3'-diphosphate 5'-triphosphate 3'-diphosphatase (EC 3.1.7.2), encoded by WP_073134041.1.
- Guanosine 3'-diphosphate 5'-triphosphate + H2O -> H+ + Phosphate + Guanosine 3',5'-bis(diphosphate) in the cytosol. Guanosine-5'-triphosphate,3'-diphosphate diphosphatase (EC 3.6.1.40), encoded by WP_073141632.1.
- 4-Methyl-5-(2-hydroxyethyl)-thiazole + ATP -> 4-Methyl-5-(2-phosphoethyl)-thiazole + ADP + H+ in the cytosol. Hydroxyethylthiazole kinase (EC 2.7.1.50), encoded by WP_073133303.1.
- 2-Methyl-4-amino-5-hydroxymethylpyrimidine diphosphate + 4-Methyl-5-(2-phosphoethyl)-thiazole + H+ -> Diphosphate + Thiamin monophosphate in the cytosol. Thiamine-phosphate diphosphorylase (EC 2.5.1.3), encoded by WP_073133301.1 or WP_073135040.1.
- ATP + Thiamin monophosphate -> ADP + Thiamine diphosphate in the cytosol. Thiamine-phosphate kinase (EC 2.7.4.16), encoded by WP_073142355.1.
- 4-Amino-5-hydroxymethyl-2-methylpyrimidine + ATP -> 4-Amino-2-methyl-5-phosphomethylpyrimidine + ADP + H+ in the cytosol. Hydroxymethylpyrimidine kinase (ATP) (EC 2.7.1.49), encoded by WP_073135040.1.
- 4-Amino-2-methyl-5-phosphomethylpyrimidine + ATP -> 2-Methyl-4-amino-5-hydroxymethylpyrimidine diphosphate + ADP in the cytosol. Phosphomethylpyrimidine kinase (EC 2.7.4.7), encoded by WP_073135040.1.
- Chorismate <-> Isochorismate in the cytosol. Isochorismate synthase (EC 5.4.4.2), encoded by WP_073140775.1.
- H+ + 1-hydroxy-2-methyl-2-(E)-butenyl 4-diphosphate + NADH -> H2O + Isopentenyl diphosphate + NAD+ in the cytosol. 1-hydroxy-2-methyl-2-(E)-butenyl 4-diphosphate reductase (ipdp) (EC 1.17.1.2), encoded by WP_084138159.1.
- H+ + Octanoyl-ACP (n-C8:0ACP) -> Acyl carrier protein + Octanoate (protein bound) in the cytosol. Lipoyl(octanoyl) transferase, encoded by WP_073143338.1.
- [4Fe-4S] iron-sulfur cluster + 2 S-Adenosyl-L-methionine + H+ + NAD+ + Octanoate (protein bound) -> [2Fe-2S] iron-sulfur cluster + 2 5'-Deoxyadenosine + 2 Fe2+ + Lipoate (protein bound) + 2 L-Methionine + NADH in the cytosol. Lipoate synthase, encoded by WP_073133920.1.
- [2Fe-2S] iron-sulfur cluster + S-Adenosyl-L-methionine + Dethiobiotin -> [2Fe-1S] desulfurated iron-sulfur cluster + Biotin + 5'-Deoxyadenosine + H+ + L-Methionine in the cytosol. Biotin synthase, encoded by WP_073132229.1.
- [2Fe-1S] desulfurated iron-sulfur cluster + IscS with bound sulfur + IscU scaffold protein -> 4 H+ + IscS sulfur acceptor protein + IscU with bound [2Fe-2S] cluster in the cytosol. ISC [2Fe-2S] regeneration, no gene assigned.
- L-Cysteine + IscS sulfur acceptor protein -> L-Alanine + IscS with bound sulfur in the cytosol. ISC Cysteine desulfuration, encoded by WP_073134035.1.
- 4 H+ + IscU with bound [2Fe-2S] cluster -> [2Fe-2S] iron-sulfur cluster + IscU scaffold protein in the cytosol. ISC [2Fe-2S] Transfer, no gene assigned.
- [2Fe-1S] desulfurated iron-sulfur cluster + ATP + H2O + SufBCD scaffold complex + SufSE with bound sulfur -> ADP + 5 H+ + Phosphate + SufBCD with bound [2Fe-2S] cluster + SufSE sulfur acceptor complex in the cytosol. SUF [2Fe-2S] regeneration, encoded by WP_073131528.1 and WP_073131530.1 and WP_073131532.1 and WP_073131536.1 and WP_073135426.1.
- ATP + FADH2 + 2 Fe2+ + H2O + SufBCD with bound [2Fe-2S] cluster + 2 SufSE with bound sulfur -> ADP + FAD + 7 H+ + Phosphate + SufBCD with two bound [2Fe-2S] clusters + 2 SufSE sulfur acceptor complex in the cytosol. SUF [2Fe-2S] Synthesis II, no gene assigned.
- FADH2 + 2 H+ + SufBCD with two bound [2Fe-2S] clusters -> FAD + SufBCD with bound [4Fe-4S] cluster in the cytosol. SUF [4Fe-4S] Reduction, encoded by WP_073131528.1 and WP_073131530.1 and WP_073131532.1.
- 4 H+ + SufBCD with bound [4Fe-4S] cluster -> [4Fe-4S] iron-sulfur cluster + SufBCD scaffold complex in the cytosol. SUF [4Fe-4S] Transfer, no gene assigned.
- 2 [4Fe-4S] iron-sulfur cluster + 2 H+ + Hydrogen peroxide -> 2 [3Fe-4S] damaged iron-sulfur cluster + 2 Fe3+ + 2 H2O in the cytosol. Iron-sulfur cluster damage (peroxide, spontaneous), spontaneous (no gene).
- [3Fe-4S] damaged iron-sulfur cluster + Fe2+ -> [4Fe-4S] iron-sulfur cluster in the cytosol. Iron-sulfur cluster repair, encoded by WP_073135500.1.
- L-Cysteine + SufSE sulfur acceptor complex -> L-Alanine + SufSE with bound sulfur in the cytosol. SUF Cysteine desulfuration, encoded by (WP_073131536.1 and WP_073135426.1) or (WP_073131536.1 and WP_073135550.1).
- 3-Methyl-2-oxobutanoate + H2O + 5,10-Methylenetetrahydrofolate -> 2-Dehydropantoate + 5,6,7,8-Tetrahydrofolate in the cytosol. 3-methyl-2-oxobutanoate hydroxymethyltransferase (EC 2.1.2.11), encoded by WP_073133669.1.
- 2-Dehydropantoate + H+ + NADPH -> NADP+ + (R)-Pantoate in the cytosol. 2-dehydropantoate 2-reductase (EC 1.1.1.169), no gene assigned.
- H2O + NAD+ -> AMP + 2 H+ + NMN in the cytosol. NAD diphosphatase (EC 3.6.1.9), encoded by WP_073131002.1 or WP_073138419.1.
- ATP + H+ + NMN -> NAD+ + Diphosphate in the cytosol. Nicotinamide-nucleotide adenylyltransferase (EC 2.7.7.18), encoded by WP_073134137.1 or WP_073134215.1 or WP_073141391.1.
- ATP + NAD+ -> ADP + H+ + NADP+ in the cytosol. NAD kinase (EC 2.7.1.23), encoded by WP_073143038.1.
- H2O + NAD+ -> ADPribose + H+ + Nicotinamide in the cytosol. NAD nucleosidase (EC 3.5.1.-), no gene assigned.
- H2O + Nicotinamide -> Nicotinate + Ammonium in the cytosol. Nicotinamidase (EC 3.5.1.19), encoded by WP_073133285.1.
- ATP + Deamino-NAD+ + Ammonium -> AMP + H+ + NAD+ + Diphosphate in the cytosol. NAD synthase (nh3) (EC 6.3.1.5), encoded by WP_073132753.1.
- ATP + N Ribosylnicotinamide C11H15N2O5 -> ADP + H+ + NMN in the cytosol. Ribosylnicotinamide kinase (EC 2.7.1.22), encoded by WP_073132575.1 or WP_073141391.1.
- 2-Succinyl-6-hydroxy-2,4-cyclohexadiene-1-carboxylate -> H2O + O-Succinylbenzoate in the cytosol. O-succinylbenzoate-CoA synthase (EC 4.2.1.113), encoded by WP_073132254.1 or WP_073133638.1.
- ATP + CoA + O-Succinylbenzoate -> AMP + Diphosphate + O-Succinylbenzoyl-CoA in the cytosol. O-succinylbenzoate-CoA ligase (EC 6.2.1.26), encoded by WP_084137838.1 or WP_084138423.1.
- H+ + O-Succinylbenzoyl-CoA -> 1,4-dihydroxy-2-napthoyl-CoA + H2O in the cytosol. 1,4-dihydroxy-2-napthoyl-CoA synthase, encoded by WP_073140771.1.
- 1,4-dihydroxy-2-napthoyl-CoA + H2O -> CoA + 1,4-Dihydroxy-2-naphthoate + H+ in the cytosol. 1,4-dihydroxy-2-napthoyl-CoA thioesterase, no gene assigned.
- O-Succinylbenzoyl-CoA -> CoA + 1,4-Dihydroxy-2-naphthoate in the cytosol. Naphthoate synthase (EC 4.1.3.36), encoded by WP_073140771.1.

Genes: WP_073131173.1, WP_073135220.1, WP_073139757.1, WP_084138235.1, WP_073142372.1, WP_073143315.1, WP_073130418.1, WP_073142371.1, WP_073143022.1, WP_073131604.1, WP_073132335.1, WP_073137698.1, WP_073141332.1, WP_084138114.1, WP_073132109.1, WP_073133825.1, WP_073130023.1, WP_073134483.1, WP_073132229.1, WP_073133507.1, WP_073134651.1, WP_073135135.1, WP_073132501.1, WP_073131664.1, WP_073130583.1, WP_073138407.1, WP_073129696.1, WP_073135292.1, WP_073140771.1, WP_073140385.1, WP_073141711.1, WP_073133883.1, WP_073136546.1, WP_073143345.1, WP_084138159.1, WP_073132497.1, WP_073138125.1, WP_073138419.1, WP_073143400.1, WP_073138594.1, WP_073134211.1, WP_073131143.1, WP_073134149.1, WP_073135500.1, WP_073129713.1, WP_073129788.1, WP_073135767.1, WP_073135270.1, WP_073142424.1, WP_073134041.1, WP_073136769.1, WP_073143248.1, WP_073130971.1, WP_073131552.1, WP_073141632.1, WP_073139968.1, WP_073133303.1, WP_073136637.1, WP_073135040.1, WP_073134899.1, WP_073135360.1, WP_073140775.1, WP_073134035.1, WP_073141165.1, WP_073143338.1, WP_073133920.1, WP_073134540.1, WP_073136431.1, WP_073133669.1, WP_073131002.1, WP_073143038.1, WP_073132753.1, WP_073134137.1, WP_073134215.1, WP_073141391.1, WP_073133285.1, WP_073143163.1, WP_073134693.1, WP_073134482.1, WP_073130755.1, WP_073138320.1, WP_073138548.1, WP_073143029.1, WP_073140320.1, WP_073138555.1, WP_073131509.1, WP_073133956.1, WP_073141290.1, WP_073134013.1, WP_073139591.1, WP_073133771.1, WP_073134021.1, WP_073138415.1, WP_073132575.1, WP_073131528.1, WP_073131530.1, WP_073131532.1, WP_073131536.1, WP_073135426.1, WP_073135550.1, WP_073139749.1, WP_073135322.1, WP_084137838.1, WP_084138423.1, WP_073132254.1, WP_073133638.1, WP_073142355.1, WP_073133301.1, WP_073143043.1, WP_073131952.1, WP_073141443.1